Organism: Albibacterium bauzanense. Proteins placed by automatic annotation (unreviewed entries).

Member: glucose-6-phosphate isomerase (EC 5.3.1.9). Genes: pgi (C8N28_1685, A0A4R1LUR6)
  alpha-D-glucose 6-phosphate = beta-D-fructose 6-phosphate [RHEA:11816]
Member: triose-phosphate isomerase (EC 5.3.1.1). Genes: tpiA (C8N28_0538, A0A4R1M1N0)
  D-glyceraldehyde 3-phosphate = dihydroxyacetone phosphate [RHEA:18585]

Pathway: gluconeogenesis (carbohydrate biosynthesis) in Albibacterium bauzanense.
